Organism: Piaya cayana. Proteins placed by automatic annotation (unreviewed entries).

Member: molybdopterin molybdotransferase (EC 2.10.1.1); molybdopterin adenylyltransferase (EC 2.7.7.75). Genes: Gphn (PIACAY_R01414, A0A850X3N1)
  adenylyl-molybdopterin + molybdate = Mo-molybdopterin + AMP + H(+) [RHEA:35047]
  molybdopterin + ATP + H(+) = adenylyl-molybdopterin + diphosphate [RHEA:31331]
Member: cyclic pyranopterin monophosphate synthase (EC 4.6.1.17); GTP 3',8-cyclase (EC 4.1.99.22). Genes: Mocs1 (PIACAY_R00996, A0A850WJY4)
  (8S)-3',8-cyclo-7,8-dihydroguanosine 5'-triphosphate = cyclic pyranopterin phosphate + diphosphate [RHEA:49580]
  GTP + AH2 + S-adenosyl-L-methionine = (8S)-3',8-cyclo-7,8-dihydroguanosine 5'-triphosphate + 5'-deoxyadenosine + L-methionine + A + H(+) [RHEA:49576]
Other members. Genes: Mocs2_1 (PIACAY_R14634, A0A850X734)

Pathway: molybdopterin biosynthesis (cofactor biosynthesis) in Piaya cayana.
